Organism: Sphingomonas yantingensis. Proteins placed by automatic annotation (unreviewed entries).

Member: 7-carboxy-7-deazaguanine synthase (EC 4.3.99.3). Genes: queE (FHR19_002614, A0A7W9ARK1)
  6-carboxy-5,6,7,8-tetrahydropterin + H(+) = 7-carboxy-7-carbaguanine + NH4(+) [RHEA:27974]
Member: 7-cyano-7-deazaguanine synthase (EC 6.3.4.20). Genes: queC (FHR19_002613, A0A7W9ARQ9)
  7-carboxy-7-carbaguanine + NH4(+) + 2 ATP = 7-cyano-7-carbaguanine + 2 AMP + 2 diphosphate + 2 H(+) [RHEA:27982]

Pathway: 7-cyano-7-deazaguanine biosynthesis (purine metabolism) in Sphingomonas yantingensis.
